# Gemin4
Organism: Mus musculus (translated from human by orthology)
Evidence: text mining, prediction, high-throughput screens or automatic expansion of pathway diagrams; not curated as such by hand
Identifier: Q6P6L6

Text-mined or predicted regulation:
Transcription factors without a cited paper, each regulates transcription of Gemin4: Ctcf, Myc [ENCODE-proximal]; E2f4, Foxp1, Gata3 [PAZAR, DoRothEA confidence D]